L-lysine biosynthesis via DAP pathway in Candidatus Regiella insecticola LSR1

Class: Amino-acid biosynthesis. Proteins placed by automatic annotation (unreviewed entries).

Sub-pathway: (S)-tetrahydrodipicolinate from L-aspartate
Step 1 of 4: aspartate kinase (EC 2.7.2.4); homoserine dehydrogenase (EC 1.1.1.3). Genes: thrA (REG_1148, E0WT12)
  L-aspartate + ATP = 4-phospho-L-aspartate + ADP [RHEA:23776]
  L-homoserine + NADP(+) = L-aspartate 4-semialdehyde + NADPH + H(+) [RHEA:15761]
  L-homoserine + NAD(+) = L-aspartate 4-semialdehyde + NADH + H(+) [RHEA:15757]
Step 2 of 4: aspartate-semialdehyde dehydrogenase (EC 1.2.1.11). Genes: asd (REG_0001, E0WRP5)
  L-aspartate 4-semialdehyde + phosphate + NADP(+) = 4-phospho-L-aspartate + NADPH + H(+) [RHEA:24284]
Step 3 of 4: 4-hydroxy-tetrahydrodipicolinate synthase (EC 4.3.3.7). Genes: dapA (REG_1306, E0WTE8)
  L-aspartate 4-semialdehyde + pyruvate = (2S,4S)-4-hydroxy-2,3,4,5-tetrahydrodipicolinate + H2O + H(+) [RHEA:34171]
Step 4 of 4: 4-hydroxy-tetrahydrodipicolinate reductase (EC 1.17.1.8). Genes: dapB (REG_0859, E0WSC1)
  (S)-2,3,4,5-tetrahydrodipicolinate + NAD(+) + H2O = (2S,4S)-4-hydroxy-2,3,4,5-tetrahydrodipicolinate + NADH + H(+) [RHEA:35323]
  (S)-2,3,4,5-tetrahydrodipicolinate + NADP(+) + H2O = (2S,4S)-4-hydroxy-2,3,4,5-tetrahydrodipicolinate + NADPH + H(+) [RHEA:35331]

Sub-pathway: LL-2,6-diaminopimelate from (S)-tetrahydrodipicolinate (succinylase route)
Step 1 of 3: 2,3,4,5-tetrahydropyridine-2,6-dicarboxylate N-succinyltransferase (EC 2.3.1.117). Genes: dapD (REG_0228, E0WQP7)
  (S)-2,3,4,5-tetrahydrodipicolinate + succinyl-CoA + H2O = (S)-2-succinylamino-6-oxoheptanedioate + CoA [RHEA:17325]
Step 3 of 3: succinyl-diaminopimelate desuccinylase (EC 3.5.1.18). Genes: dapE (REG_1216, E0WT66)
  N-succinyl-(2S,6S)-2,6-diaminopimelate + H2O = (2S,6S)-2,6-diaminopimelate + succinate [RHEA:22608]

Sub-pathway: DL-2,6-diaminopimelate from LL-2,6-diaminopimelate
Step 1 of 1: diaminopimelate epimerase (EC 5.1.1.7). Genes: dapF (REG_0693, E0WRY2)
  (2S,6S)-2,6-diaminopimelate = meso-2,6-diaminopimelate [RHEA:15393]
